Organism: Mus musculus
Source: Rat Genome Database Pathway Ontology annotations
Evidence codes: IEA electronic annotation; ISO sequence orthology

Genes annotated directly (5):
- Aadat (aminoadipate aminotransferase): IEA from KEGG; ISO from SMPDB; ISO PMID:3400092; 1 more
- Ido1 (indoleamine 2,3-dioxygenase 1): IEA from KEGG; ISO from SMPDB; ISO PMID:3400092
- Kmo (kynurenine 3-monooxygenase): IEA from KEGG; ISO from SMPDB; ISO PMID:3400092; 1 more
- Kynu (kynureninase): IEA from KEGG; ISO from SMPDB; ISO PMID:3400092; 2 more
- Tdo2 (tryptophan 2,3-dioxygenase): IEA from KEGG; ISO from SMPDB; ISO PMID:3400092; 1 more

Genes annotated directly: IEA from KEGG (26):
Maoa, Tph2, Aldh1a1, Ido2, Acat2, Aldh1b1, Kyat3, Aldh3a2, Cyp1b1, Lao1, Maob, Echs1, Ehhadh, Ogdhl, Hadha, Il4i1, Aldh9a1, Kyat1, Ogdh, Cyp1a2, Aoc1, Aox2, Hadh, Acat1, Aldh7a1,
Gcdh

Genes annotated directly: IEA from KEGG; ISO from SMPDB (14):
Afmid, Inmt, Acmsd, Aanat, Asmt, Wars2, Cyp1a1, Tph1, Aldh2, Ddc, Haao, Aox1, Wars1, Cat

Further genes annotated to more specific terms (1):
- Got2 (glutamatic-oxaloacetic transaminase 2, mitochondrial)

Pathway: tryptophan metabolic pathway
Those metabolic reactions that are involved in the synthesis, utilization and/or degradation of tryptophan - a dietary essential amino acid and precursor for several important compounds. Along with phenylalanine and tyrosine, it is one of the three aromatic amino acids.
Identifier: PW:0000054
Parent terms: is a hydrophobic amino acid metabolic pathway; is a amino acid metabolic pathway (KEGG)
Child terms with annotated genes: tryptophan degradation pathway (12)
